Organism: Fragaria vesca
Source: MapMan bin assignment (PLAZA 5.0)

Genes assigned to this bin (1):
- FvH4_4g36980

MapMan bin: Cell wall organisation > cutin and suberin > cuticular lipid formation > very-long-chain fatty acyl omega-hydroxylase (CYP86B)
Identifier: 21.9.1.3
Parent bin: Cell wall organisation > cutin and suberin > cuticular lipid formation
